# Cationic antimicrobial peptide (CAMP) resistance - Brevibacillus borstelensis
KEGG pathway bbor01503
Organism: Brevibacillus borstelensis (Prokaryotes > Bacteria > Bacilli > Brevibacillus)
Projected from a reference pathway through KEGG orthologs, so not all of it need apply to this organism.
Only part of this genome's gene assignments is listed here.
Class: Human Diseases > Drug resistance: antimicrobial

Cationic antimicrobial peptides (CAMPs) play an important role in host defense against microbial infection and are key components of the innate immune response. These are found among all classes of life ranging from prokaryotes to humans. In addition to the natural peptides, thousands of synthetic variants have been produced. CAMPs weaken the integrity of the bacterial inner and outer membranes and subsequently kill bacterial cells. On the other hand, bacteria have developed a number of mechanisms against CAMPs. These resistance mechanisms include decreased affinity to CAMPs by substitution of anionic cell surface constituents with cationic molecules; biosynthesis and crosslinking of cell envelope components; external trapping mechanisms that bind or neutralize the CAMPs by direct secretion of proteins, or the release of CAMPs binding molecules from the host cell surface; membrane efflux pumps; and production of peptidases.

Interactions and regulation (reference wiring, genes placed by orthology):
- Key: -> activation, -| inhibition, => induced expression, =| repressed expression, --- binding, -+- dissociation, ..> indirect effect, -/- lost interaction, ... state change.
- RFB14_05455 [acrA]/RFB14_13570 [acrA]/RFB14_14325 [acrA] --- RFB14_05460 [acrB]

Genes:
- RFB14_21050: N-acetylmuramoyl-L-alanine amidase [K01448; EC 3.5.1.28]
- RFB14_05455: efflux RND transporter periplasmic adaptor subunit [K03585]
- RFB14_13570: efflux RND transporter periplasmic adaptor subunit [K03585]
- RFB14_14325: efflux RND transporter periplasmic adaptor subunit [K03585]
- RFB14_05460: efflux RND transporter permease subunit [K18138]
